Organism: Luteibaculum oceani. Proteins placed by automatic annotation (unreviewed entries).

Sub-pathway: L-histidine from 5-phospho-alpha-D-ribose 1-diphosphate
Step 1 of 9: ATP phosphoribosyltransferase (EC 2.4.2.17). Genes: hisG (FRX97_05610, A0A5C6V835)
  1-(5-phospho-beta-D-ribosyl)-ATP + diphosphate = 5-phospho-alpha-D-ribose 1-diphosphate + ATP [RHEA:18473]
Step 3 of 9: phosphoribosyl-AMP cyclohydrolase (EC 3.5.4.19); phosphoribosyl-ATP diphosphatase (EC 3.6.1.31). Genes: hisI (FRX97_05575, A0A5C6VCZ0)
  1-(5-phospho-beta-D-ribosyl)-5'-AMP + H2O = 1-(5-phospho-beta-D-ribosyl)-5-[(5-phospho-beta-D-ribosylamino)methylideneamino]imidazole-4-carboxamide [RHEA:20049]
  1-(5-phospho-beta-D-ribosyl)-ATP + H2O = 1-(5-phospho-beta-D-ribosyl)-5'-AMP + diphosphate + H(+) [RHEA:22828]
Step 4 of 9: 1-(5-phosphoribosyl)-5-[(5-phosphoribosylamino)methylideneamino]imidazole-4-carboxamide isomerase (EC 5.3.1.16). Genes: hisA (FRX97_05585, A0A5C6V8U5)
  1-(5-phospho-beta-D-ribosyl)-5-[(5-phospho-beta-D-ribosylamino)methylideneamino]imidazole-4-carboxamide = 5-[(5-phospho-1-deoxy-D-ribulos-1-ylimino)methylamino]-1-(5-phospho-beta-D-ribosyl)imidazole-4-carboxamide [RHEA:15469]
Step 5 of 9: imidazole glycerol-phosphate synthase (EC 4.3.2.10). Genes: hisF (FRX97_05580, A0A5C6VAS9)
  5-[(5-phospho-1-deoxy-D-ribulos-1-ylimino)methylamino]-1-(5-phospho-beta-D-ribosyl)imidazole-4-carboxamide + L-glutamine = D-erythro-1-(imidazol-4-yl)glycerol 3-phosphate + 5-amino-1-(5-phospho-beta-D-ribosyl)imidazole-4-carboxamide + L-glutamate + H(+) [RHEA:24793]
Step 5 of 9: imidazole glycerol-phosphate synthase (EC 4.3.2.10); glutaminase (EC 3.5.1.2). Genes: hisH (FRX97_05590, A0A5C6VEE6)
  5-[(5-phospho-1-deoxy-D-ribulos-1-ylimino)methylamino]-1-(5-phospho-beta-D-ribosyl)imidazole-4-carboxamide + L-glutamine = D-erythro-1-(imidazol-4-yl)glycerol 3-phosphate + 5-amino-1-(5-phospho-beta-D-ribosyl)imidazole-4-carboxamide + L-glutamate + H(+) [RHEA:24793]
  L-glutamine + H2O = L-glutamate + NH4(+) [RHEA:15889]
Step 6 of 9: imidazoleglycerol-phosphate dehydratase (EC 4.2.1.19); histidinol-phosphatase (EC 3.1.3.15). Genes: hisB (FRX97_05595, A0A5C6V8S0)
  D-erythro-1-(imidazol-4-yl)glycerol 3-phosphate = 3-(imidazol-4-yl)-2-oxopropyl phosphate + H2O [RHEA:11040]
  L-histidinol phosphate + H2O = L-histidinol + phosphate [RHEA:14465]
Step 7 of 9: histidinol-phosphate transaminase (EC 2.6.1.9). Genes: hisC (FRX97_05600, A0A5C6V9N2)
  L-histidinol phosphate + 2-oxoglutarate = 3-(imidazol-4-yl)-2-oxopropyl phosphate + L-glutamate [RHEA:23744]
Step 9 of 9: histidinol dehydrogenase (EC 1.1.1.23). Genes: hisD (FRX97_05605, A0A5C6VAE5)
  L-histidinol + 2 NAD(+) + H2O = L-histidine + 2 NADH + 3 H(+) [RHEA:20641]

Pathway: L-histidine biosynthesis (amino-acid biosynthesis) in Luteibaculum oceani.
